Organism: Cucumis sativus
Source: MapMan bin assignment (MapMan store resource 536)

Genes assigned to this bin (4):
csav3_2g014350, csav3_3g026550, csav3_4g006560, csav3_5g002040

MapMan bin: Enzyme classification > EC_6 ligases > EC_6.2 ligase forming carbon-sulfur bond
Identifier: 50.6.2
Parent bin: Enzyme classification > EC_6 ligases
